Sec pathway in Euzebya pacifica DY32-46

Genome GCF_003344865.1 (Actinomycetota); 6 of 9 orthologous groups present.

- SecA, Preprotein translocase subunit SecA (COG0653): DVS28_RS29460 (WP_114590473.1, 952 aa)
- SecE, Preprotein translocase subunit SecE (COG0690): DVS28_RS22190 (WP_164710899.1, 74 aa)
- SecY, Preprotein translocase subunit SecY (COG0201): DVS28_RS21920 (WP_114593364.1, 430 aa)
- Srp, Signal recognition particle GTPase Srp/Ffh (COG0541): DVS28_RS16885 (WP_114592501.1, 510 aa)
- FtsY, Signal recognition particle GTPase FtsY (COG0552): DVS28_RS16920 (WP_114592507.1, 423 aa)
- YidC, Membrane protein insertase Oxa1/YidC/SpoIIIJ (COG0706): DVS28_RS25060 (WP_114593899.1, 368 aa)
Not found in this genome: SecB (COG1952), SecG (COG1314), Oxa1 (COG1422)
